# RNA biosynthesis > DNA-dependent RNA polymerase complexes > RNA polymerase V complex > subunit NRPE4

Organism: Oryza sativa Japonica Group
Source: MapMan bin assignment (MapMan store resource 541)

Genes assigned to this bin (1):
- LOC4330570 (DNA-directed RNA polymerase II subunit 4)

Identifier: 15.1.5.4
Parent bin: RNA biosynthesis > DNA-dependent RNA polymerase complexes > RNA polymerase V complex
